Organism: Citrobacter arsenatis. Proteins placed by automatic annotation (unreviewed entries).

Sub-pathway: dTMP from thymine
Step 1 of 2: thymidine phosphorylase (EC 2.4.2.4); pyrimidine-nucleoside phosphorylase (EC 2.4.2.2). Genes: deoA (E1B03_04430, A0A4P6WII1)
  thymidine + phosphate = 2-deoxy-alpha-D-ribose 1-phosphate + thymine [RHEA:16037]

Pathway: dTMP biosynthesis via salvage pathway (pyrimidine metabolism) in Citrobacter arsenatis.
